Predicted complex ARHGAP25-CHMP4C-TBL3
Organism: Homo sapiens
Complex Portal accession: CPX-13554

Components:
- ARHGAP25 (Rho GTPase-activating protein 25, UniProt P42331)
- TBL3 (Transducin beta-like protein 3, UniProt Q12788)
- CHMP4C (Charged multivesicular body protein 4c, UniProt Q96CF2)

hu.MAP: huMAP3_13459.1
Evidence: machine learning method evidence used in automatic assertion (ECO:0008004)